Organism: Populus trichocarpa
Source: PlantGSEA

Genes (2):
- Potri.003G074700
- Potri.001G159700

Gene set: KEGG_UDP-N-ACETYLGLUCOSAMINE_PYROPHOSPHORYLASE
UDP-N-acetylglucosamine pyrophosphorylase
